Pathway: Lysine biosynthesis - Thermoflavifilum sp.
KEGG pathway theo00300
Organism: Thermoflavifilum sp. (Prokaryotes > Bacteria > Bacteroidota > Thermoflavifilum)
Genes are placed on KEGG's reference pathway by orthology. The organism may not use every step.
Class: Metabolism > Amino acid metabolism

Lysine biosynthesis, DAP aminotransferase pathway, aspartate => lysine (module M00527, complete in this genome):
Step 1: L-Aspartate => 4-Phospho-L-aspartate. ATP + L-Aspartate <=> ADP + 4-Phospho-L-aspartate (R00480, EC 2.7.2.4). Catalysed by aspartate kinase: IMW88_11390, IMW88_12045.
Step 2: 4-Phospho-L-aspartate => L-Aspartate 4-semialdehyde. L-Aspartate 4-semialdehyde + Orthophosphate + NADP+ <=> 4-Phospho-L-aspartate + NADPH + H+ (R02291, EC 1.2.1.11). Catalysed by aspartate-semialdehyde dehydrogenase: IMW88_04135.
Step 3: L-Aspartate 4-semialdehyde => (2S,4S)-4-Hydroxy-2,3,4,5-tetrahydrodipicolinate. L-Aspartate 4-semialdehyde + Pyruvate <=> (2S,4S)-4-Hydroxy-2,3,4,5-tetrahydrodipicolinate + H2O (R10147, EC 4.3.3.7). Catalysed by 4-hydroxy-tetrahydrodipicolinate synthase: IMW88_00595.
Step 4: (2S,4S)-4-Hydroxy-2,3,4,5-tetrahydrodipicolinate => 2,3,4,5-Tetrahydrodipicolinate. 2,3,4,5-Tetrahydrodipicolinate + NAD+ + H2O <=> (2S,4S)-4-Hydroxy-2,3,4,5-tetrahydrodipicolinate + NADH + H+ (R04198, EC 1.17.1.8). Catalysed by 4-hydroxy-tetrahydrodipicolinate reductase: dapB (IMW88_01210). Alternatively: 2,3,4,5-Tetrahydrodipicolinate + NADP+ + H2O <=> (2S,4S)-4-Hydroxy-2,3,4,5-tetrahydrodipicolinate + NADPH + H+ (R04199, EC 1.17.1.8). Catalysed by 4-hydroxy-tetrahydrodipicolinate reductase: dapB.
Step 5: 2,3,4,5-Tetrahydrodipicolinate <=> LL-2,6-Diaminoheptanedioate. LL-2,6-Diaminoheptanedioate + 2-Oxoglutarate <=> 2,3,4,5-Tetrahydrodipicolinate + L-Glutamate + H2O (R07613, EC 2.6.1.83). Catalysed by LL-diaminopimelate aminotransferase: IMW88_09260.
Step 6: LL-2,6-Diaminoheptanedioate <=> meso-2,6-Diaminoheptanedioate (R02735, EC 5.1.1.7). Catalysed by diaminopimelate epimerase: IMW88_08655.
Step 7: meso-2,6-Diaminoheptanedioate => L-Lysine. meso-2,6-Diaminoheptanedioate <=> L-Lysine + CO2 (R00451, EC 4.1.1.20). Catalysed by diaminopimelate decarboxylase: lysA (IMW88_02555).

Lysine biosynthesis, succinyl-DAP pathway, aspartate => lysine (module M00016, partly present):
Step 1: L-Aspartate => 4-Phospho-L-aspartate. Reaction R00480 (IMW88_11390, IMW88_12045), as in step 1 of module M00527.
Step 2: 4-Phospho-L-aspartate => L-Aspartate 4-semialdehyde. Reaction R02291 (IMW88_04135), as in step 2 of module M00527.
Step 3: L-Aspartate 4-semialdehyde => (2S,4S)-4-Hydroxy-2,3,4,5-tetrahydrodipicolinate. Reaction R10147 (IMW88_00595), as in step 3 of module M00527.
Step 4: (2S,4S)-4-Hydroxy-2,3,4,5-tetrahydrodipicolinate => 2,3,4,5-Tetrahydrodipicolinate. Reaction R04198 (dapB), as in step 4 of module M00527. Alternatively: Reaction R04199 (dapB), as in step 4 of module M00527.
Step 5: 2,3,4,5-Tetrahydrodipicolinate => N-Succinyl-2-L-amino-6-oxoheptanedioate. Succinyl-CoA + 2,3,4,5-Tetrahydrodipicolinate + H2O <=> CoA + N-Succinyl-2-L-amino-6-oxoheptanedioate (R04365, EC 2.3.1.117). Catalysed by 2,3,4,5-tetrahydropyridine-2,6-dicarboxylate N-succinyltransferase: IMW88_02175.
Step 6: N-Succinyl-2-L-amino-6-oxoheptanedioate <=> N-Succinyl-LL-2,6-diaminoheptanedioate. N-Succinyl-LL-2,6-diaminoheptanedioate + 2-Oxoglutarate <=> N-Succinyl-2-L-amino-6-oxoheptanedioate + L-Glutamate (R04475, EC 2.6.1.17). Catalysed by acetylornithine/N-succinyldiaminopimelate aminotransferase: IMW88_11485.
Step 7: N-Succinyl-LL-2,6-diaminoheptanedioate => LL-2,6-Diaminoheptanedioate. Reaction R02734. No gene is listed for this step.
Step 8: LL-2,6-Diaminoheptanedioate <=> meso-2,6-Diaminoheptanedioate. Reaction R02735 (IMW88_08655), as in step 6 of module M00527.
Step 9: meso-2,6-Diaminoheptanedioate => L-Lysine. Reaction R00451 (lysA), as in step 7 of module M00527.

Further reactions:
- UDP-N-acetylmuramoyl-L-alanyl-gamma-D-glutamyl-meso-2,6-diaminopimelate => UDP-N-acetylmuramoyl-L-alanyl-D-glutamyl-6-carboxy-L-lysyl-D-alanyl-D-alanine. ATP + UDP-N-acetylmuramoyl-L-alanyl-gamma-D-glutamyl-meso-2,6-diaminopimelate + D-Alanyl-D-alanine <=> ADP + Orthophosphate + UDP-N-acetylmuramoyl-L-alanyl-D-glutamyl-6-carboxy-L-lysyl-D-alanyl-D-alanine (R04617, EC 6.3.2.10). Catalysed by Alr-MurF fusion protein: IMW88_02665; UDP-N-acetylmuramoyl-tripeptide--D-alanyl-D-alanine ligase: IMW88_06520.

Modules complete in this genome:
- Lysine biosynthesis, DAP aminotransferase pathway, aspartate => lysine (M00527)
